Organism: Ifrita kowaldi. Proteins placed by automatic annotation (unreviewed entries).

Member: hyaluronan synthase (EC 2.4.1.212). Genes: Has2 (IFRKOW_R02520, A0A7K6Q0N8)
  [hyaluronan](n) + UDP-N-acetyl-alpha-D-glucosamine = N-acetyl-beta-D-glucosaminyl-(1->4)-[hyaluronan](n) + UDP + H(+) [RHEA:20465]
  N-acetyl-beta-D-glucosaminyl-(1->4)-[hyaluronan](n) + UDP-alpha-D-glucuronate = [hyaluronan](n+1) + UDP + H(+) [RHEA:12528]

Pathway: hyaluronan biosynthesis (glycan biosynthesis) in Ifrita kowaldi.
